Chloroalkane and chloroalkene degradation - Streptococcus equinus
KEGG pathway seqi00625
Organism: Streptococcus equinus (Prokaryotes > Bacteria > Bacilli > Streptococcus)
The steps and any description are KEGG's general ones. This genome's genes are matched to them by orthology.
Only part of this genome's gene assignments is listed here.
Class: Metabolism > Xenobiotics biodegradation and metabolism

[Reactions]
* trans-3-Chloro-2-propene-1-ol => trans-3-Chloroallyl aldehyde. trans-3-Chloro-2-propene-1-ol + NAD+ <=> trans-3-Chloroallyl aldehyde + NADH + H+ (R05233, EC 1.1.1.1). Catalysed by acetaldehyde dehydrogenase / alcohol dehydrogenase: A6J79_02320; alcohol dehydrogenase, propanol-preferring: A6J79_08630.
* cis-3-Chloro-2-propene-1-ol => cis-3-Chloroallyl aldehyde. cis-3-Chloro-2-propene-1-ol + NAD+ <=> cis-3-Chloroallyl aldehyde + NADH + H+ (R05234, EC 1.1.1.1). Catalysed by acetaldehyde dehydrogenase / alcohol dehydrogenase: A6J79_02320; alcohol dehydrogenase, propanol-preferring: A6J79_08630.
